KN538755.1_FG008 targets
Oryza longistaminata, PlantRegMap

Method: promoter scan with the factor's binding motif, no further support

Genes with the motif in their promoter (286):
AMDW01010075.1_FG001, AMDW01010488.1_FG001, AMDW01011076.1_FG001, AMDW01012458.1_FG001, AMDW01016482.1_FG001, AMDW01016769.1_FG001, AMDW01018533.1_FG001, AMDW01021914.1_FG001, AMDW01022710.1_FG001, AMDW01027383.1_FG001, AMDW01030800.1_FG001, AMDW01031388.1_FG001, AMDW01033664.1_FG001, AMDW01033815.1_FG001, AMDW01035692.1_FG001, AMDW01037187.1_FG001, AMDW01037467.1_FG001, AMDW01038741.1_FG001, AMDW01039320.1_FG001, AMDW01039712.1_FG001, AMDW01040277.1_FG001, AMDW01040767.1_FG001, AMDW01040874.1_FG001, AMDW01044585.1_FG001, AMDW01072541.1_FG001,
AMDW01105024.1_FG001, KN538682.1_FG018, KN538682.1_FG251, KN538683.1_FG138, KN538684.1_FG056, KN538684.1_FG067, KN538685.1_FG148, KN538688.1_FG043, KN538692.1_FG115, KN538694.1_FG032, KN538694.1_FG039, KN538694.1_FG066, KN538695.1_FG010, KN538697.1_FG007, KN538700.1_FG048, KN538701.1_FG014, KN538704.1_FG014, KN538705.1_FG013, KN538708.1_FG009, KN538711.1_FG052, KN538716.1_FG004, KN538716.1_FG068, KN538717.1_FG002, KN538719.1_FG037, KN538722.1_FG030,
KN538725.1_FG103, KN538726.1_FG056, KN538727.1_FG011, KN538728.1_FG024, KN538733.1_FG011, KN538737.1_FG019, KN538741.1_FG007, KN538745.1_FG074, KN538747.1_FG039, KN538749.1_FG006, KN538754.1_FG032, KN538760.1_FG054, KN538766.1_FG039, KN538768.1_FG009, KN538768.1_FG052, KN538770.1_FG012, KN538788.1_FG002, KN538790.1_FG011, KN538799.1_FG005, KN538800.1_FG029, KN538805.1_FG005, KN538808.1_FG036, KN538812.1_FG055, KN538813.1_FG007, KN538815.1_FG017,
KN538823.1_FG007, KN538823.1_FG033, KN538831.1_FG006, KN538853.1_FG010, KN538868.1_FG012, KN538869.1_FG006, KN538870.1_FG030, KN538873.1_FG053, KN538877.1_FG009, KN538878.1_FG030, KN538886.1_FG011, KN538887.1_FG008, KN538895.1_FG007, KN538896.1_FG003, KN538898.1_FG016, KN538902.1_FG015, KN538911.1_FG017, KN538917.1_FG007, KN538922.1_FG022, KN538927.1_FG002, KN538928.1_FG017, KN538933.1_FG015, KN538949.1_FG007, KN538951.1_FG001, KN538954.1_FG006,
KN538960.1_FG011, KN538965.1_FG001, KN538968.1_FG002, KN538973.1_FG010, KN538979.1_FG010, KN538995.1_FG005, KN539044.1_FG017, KN539046.1_FG004, KN539051.1_FG001, KN539056.1_FG005, KN539074.1_FG005, KN539098.1_FG006, KN539111.1_FG002, KN539113.1_FG002, KN539121.1_FG012, KN539123.1_FG009, KN539136.1_FG014, KN539142.1_FG013, KN539147.1_FG012, KN539172.1_FG010, KN539188.1_FG002, KN539188.1_FG009, KN539188.1_FG013, KN539201.1_FG009, KN539220.1_FG006,
KN539220.1_FG008, KN539262.1_FG008, KN539266.1_FG007, KN539278.1_FG006, KN539280.1_FG013, KN539287.1_FG006, KN539290.1_FG001, KN539293.1_FG002, KN539297.1_FG002, KN539310.1_FG012, KN539314.1_FG004, KN539318.1_FG003, KN539324.1_FG006, KN539326.1_FG003, KN539326.1_FG005, KN539326.1_FG010, KN539347.1_FG001, KN539347.1_FG006, KN539348.1_FG002, KN539350.1_FG004, KN539371.1_FG004, KN539373.1_FG008, KN539374.1_FG001, KN539385.1_FG002, KN539415.1_FG003,
KN539424.1_FG006, KN539445.1_FG003, KN539509.1_FG002, KN539535.1_FG007, KN539539.1_FG002, KN539552.1_FG004, KN539558.1_FG006, KN539564.1_FG006, KN539586.1_FG002, KN539593.1_FG006, KN539598.1_FG003, KN539601.1_FG005, KN539622.1_FG006, KN539653.1_FG002, KN539660.1_FG004, KN539673.1_FG005, KN539674.1_FG008, KN539675.1_FG004, KN539699.1_FG002, KN539760.1_FG005, KN539762.1_FG006, KN539775.1_FG007, KN539801.1_FG009, KN539803.1_FG004, KN539822.1_FG010,
KN539828.1_FG005, KN539840.1_FG003, KN539840.1_FG004, KN539858.1_FG008, KN539863.1_FG004, KN539879.1_FG005, KN539884.1_FG002, KN539897.1_FG005, KN539902.1_FG001, KN539903.1_FG002, KN539929.1_FG006, KN539942.1_FG001, KN539946.1_FG007, KN539978.1_FG003, KN539988.1_FG002, KN539989.1_FG001, KN539990.1_FG002, KN539991.1_FG004, KN540028.1_FG003, KN540033.1_FG006, KN540078.1_FG004, KN540106.1_FG005, KN540114.1_FG001, KN540118.1_FG001, KN540124.1_FG002,
KN540128.1_FG001, KN540175.1_FG004, KN540196.1_FG003, KN540222.1_FG008, KN540252.1_FG002, KN540255.1_FG004, KN540260.1_FG001, KN540336.1_FG002, KN540352.1_FG004, KN540357.1_FG004, KN540377.1_FG003, KN540395.1_FG005, KN540413.1_FG004, KN540417.1_FG002, KN540424.1_FG005, KN540443.1_FG002, KN540447.1_FG002, KN540448.1_FG005, KN540453.1_FG001, KN540524.1_FG002, KN540536.1_FG002, KN540568.1_FG004, KN540620.1_FG008, KN540634.1_FG003, KN540646.1_FG004,
KN540673.1_FG001, KN540676.1_FG002, KN540708.1_FG001, KN540726.1_FG001, KN540727.1_FG004, KN540729.1_FG004, KN540770.1_FG002, KN540813.1_FG005, KN540833.1_FG001, KN540852.1_FG006, KN540946.1_FG004, KN541000.1_FG003, KN541013.1_FG002, KN541013.1_FG003, KN541049.1_FG001, KN541148.1_FG003, KN541153.1_FG002, KN541155.1_FG003, KN541190.1_FG002, KN541218.1_FG001, KN541260.1_FG001, KN541260.1_FG002, KN541312.1_FG004, KN541422.1_FG003, KN541485.1_FG003,
KN541510.1_FG001, KN541575.1_FG001, KN541632.1_FG002, KN541634.1_FG002, KN541692.1_FG002, KN541757.1_FG001, KN541789.1_FG001, KN541820.1_FG001, KN541880.1_FG001, KN541908.1_FG003, KN542128.1_FG001, KN542136.1_FG001, KN542145.1_FG001, KN542195.1_FG003, KN542222.1_FG001, KN542299.1_FG003, KN542350.1_FG003, KN542381.1_FG001, KN542863.1_FG001, KN542910.1_FG001, KN542927.1_FG001, KN543051.1_FG001, KN543088.1_FG001, KN543195.1_FG001, KN543225.1_FG001,
KN543346.1_FG001, KN543370.1_FG001, KN543584.1_FG001, KN544177.1_FG001, KN544302.1_FG001, KN544544.1_FG001, KN544563.1_FG001, KN544961.1_FG001, KN545232.1_FG001, KN546630.1_FG001, KN548663.1_FG001
